KBase model GCF_000144915.1: Folate biosynthesis
Organism: Acidilobus saccharovorans 345-15
8 reactions and 1 gene.
The model file names no subsystems; reactions are grouped by the subsystem or pathway that their identifiers have in BiGG, VMH, KEGG or MetaCyc, so a group may be only a fragment of its pathway.

1. GTP 8,9-hydrolase, EC 3.5.4.16
   H2O + GTP -> Formamidopyrimidine nucleoside triphosphate  (cytosol)
   Genes: ASAC_RS01725

2. formamidopyrimidine nucleoside triphosphate amidohydrolase, EC 3.5.4.16
   H2O + Formamidopyrimidine nucleoside triphosphate <-> Formate + H+ + 2,5-Diaminopyrimidine nucleoside triphosphate  (cytosol)
   Genes: ASAC_RS01725

3. 2,5-Diaminopyrimidine nucleoside triphosphate mutase, EC 3.5.4.16
   2,5-Diaminopyrimidine nucleoside triphosphate <-> 2,5-Diamino-6-(5'-triphosphoryl-3',4'-trihydroxy-2'-oxopentyl)- amino-4-oxopyrimidine  (cytosol)
   Genes: ASAC_RS01725

4. 2-Amino-4-hydroxy-6-(erythro-1,2,3-trihydroxypropyl) dihydropteridine triphosphate hydrolase, EC 3.5.4.16
   2,5-Diamino-6-(5'-triphosphoryl-3',4'-trihydroxy-2'-oxopentyl)- amino-4-oxopyrimidine -> H2O + 7,8-Dihydroneopterin 3'-triphosphate  (cytosol)
   Genes: ASAC_RS01725

5. 2-Amino-4-hydroxy-6-(erythro-1,2,3-trihydroxypropyl) dihydropteridine triphosphate phosphohydrolase (alkaline optimum), EC 3.1.3.1
   3 H2O + 7,8-Dihydroneopterin 3'-triphosphate -> 3 Phosphate + 3 H+ + Dihydroneopterin  (cytosol)

6. 2-amino-4-hydroxy-6-(D-erythro-1,2,3-trihydroxypropyl)-7,8-dihydropteridine glycolaldehyde-lyase, EC 4.1.2.25
   Dihydroneopterin -> Glycolaldehyde + 6-hydroxymethyl dihydropterin  (cytosol)

7. 2-amino-4-hydroxy-6-hydroxymethyl-7,8-dihydropteridine:4-aminobenzoate 2-amino-4-hydroxydihydropteridine-6-methenyltransferase, EC 2.5.1.15
   ABEE + 6-hydroxymethyl dihydropterin -> H2O + Dihydropteroate  (cytosol)

8. 7,8-dihydropteroate:L-glutamate ligase (ADP-forming), EC 6.3.2.12, 6.3.2.17
   ATP + L-Glutamate + Dihydropteroate -> ADP + Phosphate + H+ + Dihydrofolate  (cytosol)